Organism: Oligella urethralis FDAARGOS 329, genome GCF_002984485.1 (Betaproteobacteria); 5 of 8 orthologous groups of one pathway present.

- PdxB, 4-phosphoerythronate dehydrogenase (COG1052; EC 1.1.1.290): CEQ07_RS06605 (WP_048768378.1, 321 aa)
- dxs, Deoxyxylulose-5-phosphate synthase (COG1154; EC 2.2.1.7): CEQ07_RS06970 (WP_105885471.1, 628 aa)
- pdxA, 4-hydroxy-L-threonine phosphate dehydrogenase PdxA (COG1995; EC 1.1.1.262): CEQ07_RS10550 (WP_105885796.1, 345 aa)
- pdxJ, Pyridoxine 5'-phosphate synthase PdxJ (COG0854; EC 2.6.99.2): CEQ07_RS07535 (WP_070470550.1, 252 aa)
- pdxH, Pyridoxine/pyridoxamine 5'-phosphate oxidase (COG0259; EC 1.4.3.5): CEQ07_RS02965 (WP_105885091.1, 210 aa)
Not found in this genome: pdxK (COG2240), SNZ1 (COG0214), SNZ2 (COG0311)

Pathway or system: Pyridoxal phosphate biosynthesis.
